Organism: Populus trichocarpa
Source: MapMan bin assignment (PLAZA 5.0)

Genes assigned to this bin (1):
- LOC7458982 (helicase and polymerase-containing protein TEBICHI)

MapMan bin: DNA damage response > DNA repair polymerase activities > DNA polymerase theta (TEB)
Identifier: 14.2.2
Parent bin: DNA damage response > DNA repair polymerase activities
